7,8-dihydroneopterin triphosphate biosynthesis in Neisseria lactamica

Class: Cofactor biosynthesis. Proteins placed by automatic annotation (unreviewed entries).

Sub-pathway: 7,8-dihydroneopterin triphosphate from GTP
Step 1 of 1: GTP cyclohydrolase I (EC 3.5.4.16). Genes: folE2 (NCTC10616_00479, A0A378VIQ3)
  GTP + H2O = 7,8-dihydroneopterin 3'-triphosphate + formate + H(+) [RHEA:17473]
